Pathway: Ribosome biogenesis in eukaryotes - Shewanella violacea
KEGG pathway svo03008
Organism: Shewanella violacea (Prokaryotes > Bacteria > other Gammaproteobacteria > Shewanella)
The steps and any description are KEGG's general ones. This genome's genes are matched to them by orthology.
Class: Genetic Information Processing > Translation

Genes
rnc (SVI_0938): ribonuclease III [K03685; EC 3.1.26.3]
orn (SVI_0479): oligoribonuclease [K13288; EC 3.1.-.-]
SVI_0582: RIO1/ZK632.3/MJ0444 family, putative [K07178; EC 2.7.11.1]
